A KEGG organism pathway
Organism: Tenacibaculum mesophilum (Prokaryotes > Bacteria > Bacteroidota > Tenacibaculum)
Genes are placed on KEGG's reference pathway by orthology. The organism may not use every step.
Only part of this genome's gene assignments is listed here.

Reactions:
  (S)-3-Hydroxyhexadecanoyl-CoA <=> 3-Oxopalmitoyl-CoA. (S)-3-Hydroxyhexadecanoyl-CoA + NAD+ <=> 3-Oxopalmitoyl-CoA + NADH + H+ (R04737, EC 1.1.1.35). Catalysed by 3-hydroxyacyl-CoA dehydrogenase: F9Y86_04170.
  3-Oxopalmitoyl-CoA <=> Tetradecanoyl-CoA + Acetyl-CoA. Tetradecanoyl-CoA + Acetyl-CoA <=> CoA + 3-Oxopalmitoyl-CoA (R03991, EC 2.3.1.16). Catalysed by acetyl-CoA acyltransferase: F9Y86_04175.
  (S)-3-Hydroxytetradecanoyl-CoA <=> 3-Oxotetradecanoyl-CoA. (S)-3-Hydroxytetradecanoyl-CoA + NAD+ <=> 3-Oxotetradecanoyl-CoA + NADH (R04739, EC 1.1.1.35). Catalysed by 3-hydroxyacyl-CoA dehydrogenase: F9Y86_04170.
  3-Oxotetradecanoyl-CoA <=> Lauroyl-CoA + Acetyl-CoA. Lauroyl-CoA + Acetyl-CoA <=> CoA + 3-Oxotetradecanoyl-CoA (R03858, EC 2.3.1.16). Catalysed by acetyl-CoA acyltransferase: F9Y86_04175.
  (S)-3-Hydroxydodecanoyl-CoA <=> 3-Oxododecanoyl-CoA. (S)-3-Hydroxydodecanoyl-CoA + NAD+ <=> 3-Oxododecanoyl-CoA + NADH + H+ (R04741, EC 1.1.1.35). Catalysed by 3-hydroxyacyl-CoA dehydrogenase: F9Y86_04170.
  3-Oxododecanoyl-CoA <=> Decanoyl-CoA + Acetyl-CoA. Decanoyl-CoA + Acetyl-CoA <=> CoA + 3-Oxododecanoyl-CoA (R04742, EC 2.3.1.16). Catalysed by acetyl-CoA acyltransferase: F9Y86_04175.
  (S)-Hydroxydecanoyl-CoA <=> 3-Oxodecanoyl-CoA. (S)-Hydroxydecanoyl-CoA + NAD+ <=> 3-Oxodecanoyl-CoA + NADH + H+ (R04743, EC 1.1.1.35). Catalysed by 3-hydroxyacyl-CoA dehydrogenase: F9Y86_04170.
  3-Oxodecanoyl-CoA <=> Octanoyl-CoA + Acetyl-CoA. Octanoyl-CoA + Acetyl-CoA <=> CoA + 3-Oxodecanoyl-CoA (R03778, EC 2.3.1.16). Catalysed by acetyl-CoA acyltransferase: F9Y86_04175.
  (S)-3-Hydroxyoctanoyl-CoA <=> 3-Oxooctanoyl-CoA. (S)-3-Hydroxyoctanoyl-CoA + NAD+ <=> 3-Oxooctanoyl-CoA + NADH + H+ (R04745, EC 1.1.1.35). Catalysed by 3-hydroxyacyl-CoA dehydrogenase: F9Y86_04170.
  3-Oxooctanoyl-CoA <=> Hexanoyl-CoA + Acetyl-CoA. Hexanoyl-CoA + Acetyl-CoA <=> CoA + 3-Oxooctanoyl-CoA (R04747, EC 2.3.1.16). Catalysed by acetyl-CoA acyltransferase: F9Y86_04175.
  (S)-Hydroxyhexanoyl-CoA <=> 3-Oxohexanoyl-CoA. (S)-Hydroxyhexanoyl-CoA + NAD+ <=> 3-Oxohexanoyl-CoA + NADH + H+ (R04748, EC 1.1.1.35). Catalysed by 3-hydroxyacyl-CoA dehydrogenase: F9Y86_04170.
  3-Oxohexanoyl-CoA <=> Butanoyl-CoA + Acetyl-CoA. Acetyl-CoA + Butanoyl-CoA <=> CoA + 3-Oxohexanoyl-CoA (R01177, EC 2.3.1.16, 2.3.1.9). Catalysed by acetyl-CoA C-acetyltransferase: F9Y86_12345; acetyl-CoA acyltransferase: F9Y86_04175.
  (S)-3-Hydroxybutanoyl-CoA <=> Acetoacetyl-CoA. (S)-3-Hydroxybutanoyl-CoA + NAD+ <=> Acetoacetyl-CoA + NADH + H+ (R01975, EC 1.1.1.35). Catalysed by 3-hydroxyacyl-CoA dehydrogenase: F9Y86_04170.
  Acetoacetyl-CoA <=> Acetyl-CoA. 2 Acetyl-CoA <=> CoA + Acetoacetyl-CoA (R00238, EC 2.3.1.16, 2.3.1.9). Catalysed by acetyl-CoA C-acetyltransferase: F9Y86_12345; acetyl-CoA acyltransferase: F9Y86_04175.
  Hexadecanoic acid <=> Palmitoyl-CoA. ATP + Hexadecanoic acid + CoA <=> AMP + Palmitoyl-CoA + Diphosphate (R01280, EC 6.2.1.3). Catalysed by long-chain-fatty-acid---CoA ligase: F9Y86_01010, F9Y86_01015.
  Glutaryl-CoA => Crotonoyl-CoA. Glutaryl-CoA + FAD <=> FADH2 + Crotonoyl-CoA + CO2 (R02487, EC 1.3.8.6). Catalysed by glutaryl-CoA dehydrogenase: F9Y86_07895.
  Aldehyde <=> Fatty acid. Aldehyde + NAD+ + H2O <=> Fatty acid + NADH + H+ (R00631, EC 1.2.1.3). Catalysed by aldehyde dehydrogenase (NAD+): F9Y86_05555.
  Fatty acid => omega-Hydroxy fatty acid. Fatty acid + Oxygen + 2 Reduced rubredoxin + 2 H+ <=> omega-Hydroxy fatty acid + 2 Oxidized rubredoxin + H2O (R01347, EC 1.14.15.3). Catalysed by alkane 1-monooxygenase: F9Y86_05550.
  Reduced rubredoxin + Alkane => Primary alcohol + Oxidized rubredoxin. Alkane + 2 Reduced rubredoxin + Oxygen + 2 H+ <=> 2 Oxidized rubredoxin + Primary alcohol + H2O (R02281, EC 1.14.15.3). Catalysed by alkane 1-monooxygenase: F9Y86_05550.

The pathway described above: Fatty acid degradation - Tenacibaculum mesophilum
KEGG pathway tmp00071
Class: Metabolism > Lipid metabolism

Modules complete in this genome:
  beta-Oxidation, acyl-CoA synthesis (M00086)
